N(7)-methylguanine-tRNA biosynthesis in Streptomyces wuyuanensis

Class: tRNA modification. Proteins placed by automatic annotation (unreviewed entries).

Member: tRNA (guanine(46)-N(7))-methyltransferase (EC 2.1.1.33). Genes: trmB (SAMN05444921_11010, A0A1G9U8X2)
  guanosine(46) in tRNA + S-adenosyl-L-methionine = N(7)-methylguanosine(46) in tRNA + S-adenosyl-L-homocysteine [RHEA:42708]
